# Ubiquinone and other terpenoid-quinone biosynthesis - Halomonas qaidamensis
KEGG pathway hqd00130
Organism: Halomonas qaidamensis (Prokaryotes > Bacteria > other Gammaproteobacteria > Halomonas)
The steps and any description are KEGG's general ones. This genome's genes are matched to them by orthology.
Class: Metabolism > Metabolism of cofactors and vitamins

[Ubiquinone biosynthesis, prokaryotes, chorismate (+ polyprenyl-PP) => ubiquinol (module M00117, complete in this genome)]
1. Chorismate <=> 4-Hydroxybenzoate. 4-Hydroxybenzoate + Pyruvate <=> Chorismate (R01302, EC 4.1.3.40). Catalysed by chorismate lyase: K1Y77_16650.
2. 4-Hydroxybenzoate + all-trans-Polyprenyl diphosphate => 4-Hydroxy-3-polyprenylbenzoate. all-trans-Polyprenyl diphosphate + 4-Hydroxybenzoate <=> 4-Hydroxy-3-polyprenylbenzoate + Diphosphate (R05000, EC 2.5.1.39). Catalysed by 4-hydroxybenzoate polyprenyltransferase: ubiA (K1Y77_16645).
3. 4-Hydroxy-3-polyprenylbenzoate => 2-Polyprenylphenol. 2-Polyprenylphenol + CO2 <=> 4-Hydroxy-3-polyprenylbenzoate (R04985, EC 4.1.1.98). Catalysed by 4-hydroxy-3-polyprenylbenzoate decarboxylase: ubiD (K1Y77_13885); flavin prenyltransferase: K1Y77_06955.
4. 2-Polyprenylphenol => 2-Polyprenyl-6-hydroxyphenol. 2-Polyprenylphenol + NADPH + H+ + Oxygen <=> 2-Polyprenyl-6-hydroxyphenol + NADP+ + H2O (R08768, EC 1.14.13.240). Catalysed by 2-polyprenylphenol 6-hydroxylase: K1Y77_00130.
5. 2-Polyprenyl-6-hydroxyphenol => 2-Polyprenyl-6-methoxyphenol. 2-Polyprenyl-6-hydroxyphenol + S-Adenosyl-L-methionine <=> 2-Polyprenyl-6-methoxyphenol + S-Adenosyl-L-homocysteine (R08769, EC 2.1.1.222). Catalysed by 2-polyprenyl-6-hydroxyphenyl methylase / 3-demethylubiquinone-9 3-methyltransferase: ubiG (K1Y77_08505).
6. 2-Polyprenyl-6-methoxyphenol => 2-Methoxy-6-all-trans-polyprenyl-1,4-benzoquinol. 2-Polyprenyl-6-methoxyphenol + Oxygen <=> 2-Methoxy-6-all-trans-polyprenyl-1,4-benzoquinol + H2O (R12658, EC 1.14.13.-). Catalysed by 2-octaprenyl-6-methoxyphenol hydroxylase: ubiH (K1Y77_00125).
7. 2-Methoxy-6-all-trans-polyprenyl-1,4-benzoquinol => 5-Methoxy-2-methyl-3-(all-trans-polyprenyl)benzene-1,4-diol. S-Adenosyl-L-methionine + 2-Methoxy-6-all-trans-polyprenyl-1,4-benzoquinol <=> S-Adenosyl-L-homocysteine + 5-Methoxy-2-methyl-3-(all-trans-polyprenyl)benzene-1,4-diol (R09737, EC 2.1.1.201). Catalysed by demethylmenaquinone methyltransferase / 2-methoxy-6-polyprenyl-1,4-benzoquinol methylase: ubiE (K1Y77_02825).
8. 5-Methoxy-2-methyl-3-(all-trans-polyprenyl)benzene-1,4-diol => 3-Demethylubiquinol. 5-Methoxy-2-methyl-3-(all-trans-polyprenyl)benzene-1,4-diol + Reduced acceptor + Oxygen <=> 3-Demethylubiquinol + Acceptor + H2O (R12067, EC 1.14.99.60). Catalysed by 3-demethoxyubiquinol 3-hydroxylase: K1Y77_03370.
9. 3-Demethylubiquinol => Ubiquinol. S-Adenosyl-L-methionine + 3-Demethylubiquinol <=> S-Adenosyl-L-homocysteine + Ubiquinol (R12657, EC 2.1.1.64). Catalysed by 2-polyprenyl-6-hydroxyphenyl methylase / 3-demethylubiquinone-9 3-methyltransferase: ubiG.

[Ubiquinone biosynthesis, O2-independent, prokaryotes, chorismate (+ polyprenyl-PP) => ubiquinol (module M00989, complete in this genome)]
1. Chorismate <=> 4-Hydroxybenzoate. Reaction R01302 (K1Y77_16650), as in step 1 of module M00117.
2. 4-Hydroxybenzoate + all-trans-Polyprenyl diphosphate => 4-Hydroxy-3-polyprenylbenzoate. Reaction R05000 (ubiA), as in step 2 of module M00117.
3. 4-Hydroxy-3-polyprenylbenzoate => 2-Polyprenylphenol. Reaction R04985 (ubiD, K1Y77_06955), as in step 3 of module M00117.
4. 2-Polyprenylphenol => 2-Polyprenyl-6-hydroxyphenol. 2-Polyprenylphenol + Prephenate + Acceptor <=> 2-Polyprenyl-6-hydroxyphenol + Phenylpyruvate + CO2 + Reduced acceptor (R13439, EC 1.97.1.15). Catalysed by 2-(all-trans-polyprenyl)phenol 6-hydroxylase (prephenate) UbiU: K1Y77_01825; 2-(all-trans-polyprenyl)phenol 6-hydroxylase (prephenate) UbiV: K1Y77_01820.
5. 2-Polyprenyl-6-hydroxyphenol => 2-Polyprenyl-6-methoxyphenol. Reaction R08769 (ubiG), as in step 5 of module M00117.
6. 2-Polyprenyl-6-methoxyphenol => 2-Methoxy-6-all-trans-polyprenyl-1,4-benzoquinol. 2-Polyprenyl-6-methoxyphenol + Prephenate + Acceptor <=> 2-Methoxy-6-all-trans-polyprenyl-1,4-benzoquinol + Phenylpyruvate + CO2 + Reduced acceptor (R13440, EC 1.97.1.15). Catalysed by 2-(all-trans-polyprenyl)phenol 6-hydroxylase (prephenate) UbiU: K1Y77_01825; 2-(all-trans-polyprenyl)phenol 6-hydroxylase (prephenate) UbiV: K1Y77_01820.
7. 2-Methoxy-6-all-trans-polyprenyl-1,4-benzoquinol => 5-Methoxy-2-methyl-3-(all-trans-polyprenyl)benzene-1,4-diol. Reaction R09737 (ubiE), as in step 7 of module M00117.
8. 5-Methoxy-2-methyl-3-(all-trans-polyprenyl)benzene-1,4-diol => 3-Demethylubiquinol. 5-Methoxy-2-methyl-3-(all-trans-polyprenyl)benzene-1,4-diol + Prephenate + Acceptor <=> 3-Demethylubiquinol + Phenylpyruvate + CO2 + Reduced acceptor (R13441, EC 1.97.1.15). Catalysed by 2-(all-trans-polyprenyl)phenol 6-hydroxylase (prephenate) UbiU: K1Y77_01825; 2-(all-trans-polyprenyl)phenol 6-hydroxylase (prephenate) UbiV: K1Y77_01820.
9. 3-Demethylubiquinol => Ubiquinol. Reaction R12657 (ubiG), as in step 9 of module M00117.

[Further reactions]
Demethylmenaquinol => Menaquinol. Demethylmenaquinol + S-Adenosyl-L-methionine <=> Menaquinol + S-Adenosyl-L-homocysteine (R09736, EC 2.1.1.163). Catalysed by demethylmenaquinone methyltransferase / 2-methoxy-6-polyprenyl-1,4-benzoquinol methylase: ubiE.
Phylloquinone => Phylloquinol. Phylloquinone + NADH + H+ <=> Phylloquinol + NAD+ (R03816, EC 1.6.5.2). Catalysed by NAD(P)H dehydrogenase (quinone): wrbA (K1Y77_08360), wrbA (K1Y77_11945).
Links 2-Polyprenyl-3-methyl-6-methoxy-1,4-benzoquinone and 2-Polyprenyl-3-methyl-5-hydroxy-6-methoxy-1,4-benzoquinone. 2-Polyprenyl-3-methyl-6-methoxy-1,4-benzoquinone + Reduced acceptor + Oxygen <=> 2-Polyprenyl-3-methyl-5-hydroxy-6-methoxy-1,4-benzoquinone + Acceptor + H2O (R08775, EC 1.14.13.-). Catalysed by 3-demethoxyubiquinol 3-hydroxylase: K1Y77_03370.
Menaquinone => Menaquinol. Menaquinone + H+ + NADH <=> Menaquinol + NAD+ (R02964, EC 1.6.5.2). Catalysed by NAD(P)H dehydrogenase (quinone): wrbA.
3-(4-Hydroxyphenyl)pyruvate => Homogentisate. 3-(4-Hydroxyphenyl)pyruvate + Oxygen <=> Homogentisate + CO2 (R02521, EC 1.13.11.27). Catalysed by 4-hydroxyphenylpyruvate dioxygenase: hppD (K1Y77_15000).
2-Polyprenyl-6-methoxyphenol + Oxygen <=> 2-Polyprenyl-6-methoxy-1,4-benzoquinone + H2O (R08773, EC 1.14.13.-). Catalysed by 2-octaprenyl-6-methoxyphenol hydroxylase: ubiH.
2-Polyprenyl-6-methoxy-1,4-benzoquinone + S-Adenosyl-L-methionine <=> 2-Polyprenyl-3-methyl-6-methoxy-1,4-benzoquinone + S-Adenosyl-L-homocysteine (R08774). Catalysed by demethylmenaquinone methyltransferase / 2-methoxy-6-polyprenyl-1,4-benzoquinol methylase: ubiE.

[Other genes on the map]
K1Y77_01800: SCP2 sterol-binding domain-containing protein [K24843]

[Modules complete in this genome]
Ubiquinone biosynthesis, prokaryotes, chorismate (+ polyprenyl-PP) => ubiquinol (M00117)
Ubiquinone biosynthesis, O2-independent, prokaryotes, chorismate (+ polyprenyl-PP) => ubiquinol (M00989)
